Organism: Utricularia gibba
Source: MapMan bin assignment (PLAZA 5.0)

Genes assigned to this bin (1):
- unitig_749.g13670

MapMan bin: Protein modification > phosphorylation > protein aspartate phosphatase superfamily > FCP phosphatase families > subcluster D phosphatase
Identifier: 18.4.26.1.2
Parent bin: Protein modification > phosphorylation > protein aspartate phosphatase superfamily > FCP phosphatase families
